MapMan bin: Phytohormone action > salicylic acid > transport > salicylic acid transporter (EDS5)
Species: Zostera marina
Database: MapMan bin assignment (PLAZA 5.0)
Identifier: 11.8.4.1
Parent bin: Phytohormone action > salicylic acid > transport

Genes assigned to this bin (1):
- Zosma05g30400
